Malonyl-CoA biosynthesis in Litoreibacter arenae DSM 19593

Class: Lipid metabolism. Proteins placed by automatic annotation (unreviewed entries).

Sub-pathway: malonyl-CoA from acetyl-CoA
Step 1 of 1: biotin carboxylase (EC 6.3.4.14). Genes: thalar_01483 (S9RQ19)
  N(6)-biotinyl-L-lysyl-[protein] + hydrogencarbonate + ATP = N(6)-carboxybiotinyl-L-lysyl-[protein] + ADP + phosphate + H(+) [RHEA:13501]
Step 1 of 1: acetyl-CoA carboxytransferase (EC 2.1.3.15). Genes: accA (thalar_02696, S9QAF5), accD (thalar_03404, S9RUS1)
  N(6)-carboxybiotinyl-L-lysyl-[protein] + acetyl-CoA = N(6)-biotinyl-L-lysyl-[protein] + malonyl-CoA [RHEA:54728]
